One subsystem of EMBL GEMs Beijerinckia mobilis UQM 1969, a genome-scale metabolic model of Beijerinckia mobilis UQM 1969: 3 reactions and 4 genes.
The model file names no subsystems; reactions are grouped by the subsystem or pathway that their identifiers have in BiGG, VMH, KEGG or MetaCyc, so a group may be only a fragment of its pathway.

1. Glutamine synthetase, EC 6.3.1.2
   ATP + L-Glutamate + Ammonium => ADP + L-Glutamine + H+ + Phosphate  (cytosol)
   Genes: WP_034996398.1

2. Glutaminase, EC 6.3.5.5
   L-Glutamine + H2O => L-Glutamate + Ammonium  (cytosol)
   Genes: WP_084705210.1

3. Glutamate synthase (NADPH), EC 1.4.1.13
   2-Oxoglutarate + L-Glutamine + H+ + NADPH => 2 L-Glutamate + NADP+  (cytosol)
   Genes: WP_034990866.1 and WP_034990867.1

Genes: WP_034996398.1, WP_084705210.1, WP_034990866.1, WP_034990867.1

Subsystem: Glutamate metabolism